Organism: Homo sapiens

Components:
1. WIZ (Protein Wiz, UniProt O95785)
2. THOP1 (Thimet oligopeptidase, UniProt P52888)
3. MIER2 (Mesoderm induction early response protein 2, UniProt Q8N344)
4. CDYL2 (Chromodomain Y-like protein 2, UniProt Q8N8U2)
5. XAGE3 (X antigen family member 3, UniProt Q8WTP9)
6. XAGE2 (X antigen family member 2, UniProt Q96GT9)
7. ZNF462 (Zinc finger protein 462, UniProt Q96JM2)
8. EHMT2 (Histone-lysine N-methyltransferase EHMT2, UniProt Q96KQ7)
9. ZNF644 (Zinc finger protein 644, UniProt Q9H582)
10. EHMT1 (Histone-lysine N-methyltransferase EHMT1, UniProt Q9H9B1)
11. GAGE2D (G antigen 2D, UniProt Q9UEU5)

hu.MAP: huMAP3_09372.1
Evidence: machine learning method evidence used in automatic assertion (ECO:0008004)

Complex: Predicted complex CDYL2-EHMT1-EHMT2-GAGE2D and others
Complex Portal accession: CPX-12950